Organism: Streptomyces liangshanensis. Proteins placed by automatic annotation (unreviewed entries).

Sub-pathway: L-seryl-tRNA(Sec) from L-serine and tRNA(Sec)
Step 1 of 1: serine--tRNA ligase (EC 6.1.1.11). Genes: serS (HA039_17450, A0A6G9H0Y6)
  tRNA(Sec) + L-serine + ATP = L-seryl-tRNA(Sec) + AMP + diphosphate + H(+) [RHEA:42580]
  tRNA(Ser) + L-serine + ATP = L-seryl-tRNA(Ser) + AMP + diphosphate + H(+) [RHEA:12292]

Pathway: selenocysteinyl-tRNA(Sec) biosynthesis (aminoacyl-trna biosynthesis) in Streptomyces liangshanensis.
